# Glutathione metabolism - Candidatus Wolbachia massiliensis
KEGG pathway wms00480
Organism: Candidatus Wolbachia massiliensis (Prokaryotes > Bacteria > Alphaproteobacteria > Wolbachia)
Genes are placed on KEGG's reference pathway by orthology. The organism may not use every step.
Only part of this genome's gene assignments is listed here.
Class: Metabolism > Metabolism of other amino acids

Glutathione biosynthesis, glutamate => glutathione (module M00118, complete in this genome)
(1) L-Glutamate => gamma-L-Glutamyl-L-cysteine. ATP + L-Glutamate + L-Cysteine <=> ADP + Orthophosphate + gamma-L-Glutamyl-L-cysteine (R00894, EC 6.3.2.2). Catalysed by glutamate---cysteine ligase: gshA (ID128_04445).
(2) gamma-L-Glutamyl-L-cysteine => Glutathione. ATP + gamma-L-Glutamyl-L-cysteine + Glycine <=> ADP + Orthophosphate + Glutathione (R00497, EC 6.3.2.3). Catalysed by glutathione synthase: gshB (ID128_00815).

Further reactions
  Cys-Gly => Glycine + L-Cysteine. Cys-Gly + H2O <=> L-Cysteine + Glycine (R00899, EC 3.4.11.1). Catalysed by leucyl aminopeptidase: ID128_00050.
  R-S-Cysteinylglycine => S-Substituted L-cysteine + Glycine. R-S-Cysteinylglycine + H2O <=> S-Substituted L-cysteine + Glycine (R04951, EC 3.4.11.1). Catalysed by leucyl aminopeptidase: ID128_00050.
  NADP+ => NADPH. Isocitrate + NADP+ <=> 2-Oxoglutarate + CO2 + NADPH + H+ (R00267, EC 1.1.1.42). Catalysed by isocitrate dehydrogenase: icd (ID128_01825).

Modules complete in this genome
  Glutathione biosynthesis, glutamate => glutathione (M00118)
